Organism: Oceanobacillus picturae. Proteins placed by automatic annotation (unreviewed entries).

Member: pyridoxal 5'-phosphate synthase (glutamine hydrolyzing) (EC 4.3.3.6). Genes: pdxS (BN988_03432, W9BEZ0)
  aldehydo-D-ribose 5-phosphate + D-glyceraldehyde 3-phosphate + L-glutamine = pyridoxal 5'-phosphate + L-glutamate + phosphate + 3 H2O + H(+) [RHEA:31507]
Member: pyridoxal 5'-phosphate synthase (glutamine hydrolyzing) (EC 4.3.3.6); glutaminase (EC 3.5.1.2). Genes: pdxT (BN988_03433, W9AQG5)
  aldehydo-D-ribose 5-phosphate + D-glyceraldehyde 3-phosphate + L-glutamine = pyridoxal 5'-phosphate + L-glutamate + phosphate + 3 H2O + H(+) [RHEA:31507]
  L-glutamine + H2O = L-glutamate + NH4(+) [RHEA:15889]

Pathway: pyridoxal 5'-phosphate biosynthesis (cofactor biosynthesis) in Oceanobacillus picturae.
